Heme O biosynthesis in Spirosoma endbachense

Class: Porphyrin-containing compound metabolism. Proteins placed by automatic annotation (unreviewed entries).

Sub-pathway: heme O from protoheme
Step 1 of 1: heme o synthase (EC 2.5.1.141). Genes: cyoE (GJR95_27220, A0A6P1W0N2)
  heme b + (2E,6E)-farnesyl diphosphate + H2O = Fe(II)-heme o + diphosphate [RHEA:28070]
